methylglyoxal degradation IX

Organism: Rosa multiflora
Source: RmultifloraCyc enzyme list, placed on PMN pathways by enzyme name (computationally predicted pathway/genome database)

Steps:
1. (R)-lactate + H+ => methylglyoxal + H2O (EC 4.2.1.130; GLYOXIII-RXN)
   enzyme: glyoxalase, encoded by RMU_CO8475729.1_G000001, RMU_SC0014844.1_G000012, RMU_SC0018148.1_G000002, RMU_SC0000512.1_G000010, RMU_SC0026590.1_G000001, RMU_SC0007222.1_G000005, RMU_SC0029170.1_G000001, RMU_SC0007782.1_G000014, RMU_SC0002563.1_G000056, RMU_CO8071652.1_G000001, RMU_SC0008382.1_G000016, RMU_SC0003651.1_G000010, RMU_CO8264081.1_G000001, RMU_SC0011010.1_G000011, RMU_CO8413389.1_G000001

Genes (15): RMU_CO8475729.1_G000001, RMU_SC0014844.1_G000012, RMU_SC0018148.1_G000002, RMU_SC0000512.1_G000010, RMU_SC0026590.1_G000001, RMU_SC0007222.1_G000005, RMU_SC0029170.1_G000001, RMU_SC0007782.1_G000014, RMU_SC0002563.1_G000056, RMU_CO8071652.1_G000001, RMU_SC0008382.1_G000016, RMU_SC0003651.1_G000010, RMU_CO8264081.1_G000001, RMU_SC0011010.1_G000011, RMU_CO8413389.1_G000001

Identifier: PWY-8458
Pathway class: Methylglyoxal Detoxification
Linked pathways: methylglyoxal -> L-threonine degradation III (to methylglyoxal)
Evidence in the reference record: experimental
